A KEGG organism pathway
Organism: Leclercia pneumoniae (Prokaryotes > Bacteria > Enterobacteria > Leclercia)
The steps and any description are KEGG's general ones. This genome's genes are matched to them by orthology.

[Reaction sequence 1]
1) L-Aspartate => Iminoaspartate. L-Aspartate + Oxygen <=> Iminoaspartate + Hydrogen peroxide (R00481, EC 1.4.3.16). Catalysed by L-aspartate oxidase: nadB (KQ929_04905). Alternatively: L-Aspartate + NAD+ <=> Iminoaspartate + NADH + H+ (R07410, EC 1.4.1.21). Catalysed by aspartate dehydrogenase: KQ929_03310. Alternatively: L-Aspartate + NADP+ <=> Iminoaspartate + NADPH + H+ (R07407, EC 1.4.1.21). Catalysed by aspartate dehydrogenase: KQ929_03310.
2) Iminoaspartate => Quinolinate. Quinolinate + 2 H2O + Orthophosphate <=> Iminoaspartate + Glycerone phosphate (R04292, EC 2.5.1.72). Catalysed by quinolinate synthase: nadA (KQ929_14520).
3) Quinolinate => Nicotinate D-ribonucleotide. Nicotinate D-ribonucleotide + Diphosphate + CO2 <=> Quinolinate + 5-Phospho-alpha-D-ribose 1-diphosphate (R03348, EC 2.4.2.19). Catalysed by nicotinate-nucleotide pyrophosphorylase (carboxylating): nadC (KQ929_17100).
4) Nicotinate D-ribonucleotide <=> Deamino-NAD+. ATP + Nicotinate D-ribonucleotide <=> Diphosphate + Deamino-NAD+ (R03005, EC 2.7.7.1, 2.7.7.18). Catalysed by nicotinate-nucleotide adenylyltransferase: nadD (KQ929_14920); HTH-type transcriptional regulator, transcriptional repressor of NAD biosynthesis genes: nadR (KQ929_17625).
5) Deamino-NAD+ => NAD+. ATP + Deamino-NAD+ + Ammonia <=> AMP + Diphosphate + NAD+ (R00189, EC 6.3.1.5). Catalysed by NAD+ synthase: nadE (KQ929_11750).

[Further reactions]
* Succinate semialdehyde => Succinate. Succinate semialdehyde + NAD+ + H2O <=> Succinate + NADH + H+ (R00713, EC 1.2.1.16, 1.2.1.24). Catalysed by succinate-semialdehyde dehydrogenase / glutarate-semialdehyde dehydrogenase: KQ929_01865, KQ929_17950; succinate-semialdehyde dehydrogenase: sad (KQ929_09670).
* Succinate semialdehyde => Succinate. Succinate semialdehyde + NADP+ + H2O <=> Succinate + NADPH + H+ (R00714, EC 1.2.1.16, 1.2.1.79). Catalysed by succinate-semialdehyde dehydrogenase / glutarate-semialdehyde dehydrogenase: KQ929_01865, KQ929_17950; succinate-semialdehyde dehydrogenase: sad.
* Nicotinate D-ribonucleotide <=> Nicotinate. Nicotinate D-ribonucleotide + Diphosphate + ADP + Orthophosphate <=> Nicotinate + 5-Phospho-alpha-D-ribose 1-diphosphate + ATP + H2O + H+ (R01724, EC 6.3.4.21). Catalysed by nicotinate phosphoribosyltransferase: pncB (KQ929_13405).
* Nicotinate D-ribonucleotide => Nicotinate D-ribonucleoside. Nicotinate D-ribonucleotide + H2O <=> Nicotinate D-ribonucleoside + Orthophosphate (R03346, EC 3.1.3.5). Catalysed by 5'-nucleotidase: nagD (KQ929_14795); 5'/3'-nucleotidase: surE (KQ929_04040); 5'-nucleotidase / UDP-sugar diphosphatase: ushA (KQ929_15675).
* Nicotinate D-ribonucleoside <=> Nicotinate. Nicotinate D-ribonucleoside + Orthophosphate <=> Nicotinate + alpha-D-Ribose 1-phosphate + H+ (R02295, EC 2.4.2.1). Catalysed by purine-nucleoside phosphorylase: deoD (KQ929_17650).
* Deamino-NAD+ => Nicotinate D-ribonucleotide. Deamino-NAD+ + H2O <=> AMP + Nicotinate D-ribonucleotide (R03004, EC 3.6.1.22, 3.6.1.9). Catalysed by NAD+ diphosphatase: nudC (KQ929_19500); nucleoside triphosphate diphosphatase: mazG (KQ929_03945).
* Nicotinamide => Nicotinate. Nicotinamide + H2O <=> Nicotinate + Ammonia (R01268, EC 3.5.1.19). Catalysed by nicotinamidase/pyrazinamidase: pncA (KQ929_11845).
* NAD+ => Nicotinamide D-ribonucleotide. NAD+ + H2O <=> AMP + Nicotinamide D-ribonucleotide (R00103, EC 3.6.1.22, 3.6.1.9). Catalysed by NAD+ diphosphatase: nudC; nucleoside triphosphate diphosphatase: mazG.
* Nicotinamide D-ribonucleotide <=> NAD+. ATP + Nicotinamide D-ribonucleotide <=> Diphosphate + NAD+ (R00137, EC 2.7.7.1, 2.7.7.18). Catalysed by nicotinate-nucleotide adenylyltransferase: nadD; HTH-type transcriptional regulator, transcriptional repressor of NAD biosynthesis genes: nadR.
* NAD+ => NADP+. ATP + NAD+ <=> ADP + NADP+ (R00104, EC 2.7.1.23). Catalysed by NAD+ kinase: nadK (KQ929_04700).
* NAD+ <=> NADP+. NADPH + NAD+ <=> NADP+ + NADH (R00112, EC 1.6.1.1). Catalysed by NAD(P) transhydrogenase: sthA (KQ929_21265).
* NAD+ => Nicotinamide. NAD+ + Histone N6-acetyl-L-lysine + H2O <=> Nicotinamide + Histone-L-lysine + O-Acetyl-ADP-ribose + H+ (R10633, EC 2.3.1.286). Catalysed by NAD-dependent protein deacetylase/lipoamidase: cobB (KQ929_12390).
* NAD+ => Nicotinamide. NAD+ + Protein N6-acetyl-L-lysine + H2O <=> Nicotinamide + Protein lysine + O-Acetyl-ADP-ribose + H+ (R10634, EC 2.3.1.286). Catalysed by NAD-dependent protein deacetylase/lipoamidase: cobB.
* NAD+ <=> NADP+. NADPH + NAD+ + H+ <=> NADP+ + NADH + H+ (R13176, EC 7.1.1.1). Catalysed by proton-translocating NAD(P)+ transhydrogenase subunit alpha: pntA (KQ929_10935); proton-translocating NAD(P)+ transhydrogenase subunit beta: pntB (KQ929_10930).
* Nicotinamide D-ribonucleotide => Nicotinate D-ribonucleotide. Nicotinamide D-ribonucleotide + H2O <=> Nicotinate D-ribonucleotide + Ammonia (R02322, EC 3.5.1.42). Catalysed by nicotinamide-nucleotide amidase: pncC (KQ929_04305).
* Nicotinamide D-ribonucleotide => Nicotinamide-beta-riboside. Nicotinamide D-ribonucleotide + H2O <=> Nicotinamide-beta-riboside + Orthophosphate (R02323, EC 3.1.3.5). Catalysed by 5'-nucleotidase: nagD; 5'/3'-nucleotidase: surE; 5'-nucleotidase / UDP-sugar diphosphatase: ushA.
* Nicotinamide-beta-riboside <=> Nicotinamide. Nicotinamide-beta-riboside + Orthophosphate <=> Nicotinamide + alpha-D-Ribose 1-phosphate (R02294, EC 2.4.2.1). Catalysed by purine-nucleoside phosphorylase: deoD.
* Nicotinamide-beta-riboside => Nicotinamide D-ribonucleotide. ATP + Nicotinamide-beta-riboside <=> ADP + Nicotinamide D-ribonucleotide (R02324, EC 2.7.1.22). Catalysed by HTH-type transcriptional regulator, transcriptional repressor of NAD biosynthesis genes: nadR.

[Compounds on the reference map, across all species]
NAD+; NADP+; Pyruvate; Succinate; L-Aspartate; Glycerone phosphate; Fumarate; Nicotinamide; Propanoate; Succinate semialdehyde; Nicotinate; 4-Aminobutanoate; Nicotinamide D-ribonucleotide; Nicotine; Deamino-NAD+; 2,3-Dimethylmaleate; 6-Hydroxynicotinate; (S)-6-Hydroxynicotine; 2,5-Dihydroxypyridine; Nicotinate D-ribonucleotide; 6-Hydroxypseudooxynicotine; Maleic acid; Maleamate; Methylitaconate; 1-Methylnicotinamide; 2-Methyleneglutarate; (R)-6-Hydroxynicotine; 2,6-Dihydroxypyridine; Nicotinamide-beta-riboside; 2,3,6-Trihydroxypyridine; (2R,3S)-2,3-Dimethylmalate; Quinolinate; 6-Oxo-1,4,5,6-tetrahydronicotinate; Nicotinurate; Iminoaspartate; Nicotinate D-ribonucleoside; N1-Methyl-2-pyridone-5-carboxamide; N1-Methyl-4-pyridone-5-carboxamide; 1-Methylpyrrolinium; 2,6-Dihydroxynicotinate; 2,6-Dihydroxypseudooxynicotine; 4-Methylaminobutyrate; 2,6-Dihydroxy-N-methylmyosmine; Blue pigment; 2-Formylglutarate; (R)-Nicotine; (S)-2-(Hydroxymethyl)glutarate; N-Formylmaleamic acid; 4-Oxo-1-(3-pyridyl)-1-butanone; 3-Succinoylpyridine; 6-Hydroxy-3-succinoylpyridine; Pseudooxynicotine; 3,3'-Bipyridine-2,2',5,5',6,6'-hexol; 5-(N-Methyl-4,5-dihydro-1H-pyrrol-2-yl)pyridin-2-ol; N-Methylmyosmine

Name of this pathway: Nicotinate and nicotinamide metabolism - Leclercia pneumoniae
KEGG pathway lpnu00760
Class: Metabolism > Metabolism of cofactors and vitamins

[Modules complete in this genome]
* NAD biosynthesis, aspartate => quinolinate => NAD (M00115)

[Related pathways]
* Citrate cycle (TCA cycle); Alanine, aspartate and glutamate metabolism; Tryptophan metabolism; Pyruvate metabolism; C5-Branched dibasic acid metabolism
